Organism: Qipengyuania gaetbuli. Proteins placed by automatic annotation (unreviewed entries).

Sub-pathway: succinyl-CoA from propanoyl-CoA
Step 1 of 3: propionyl-CoA carboxylase (EC 6.4.1.3). Genes: GRI42_05730 (A0A844XYS2)
  propanoyl-CoA + hydrogencarbonate + ATP = (S)-methylmalonyl-CoA + ADP + phosphate + H(+) [RHEA:23720]

Pathway: propanoyl-CoA degradation (metabolic intermediate metabolism) in Qipengyuania gaetbuli.
